# Photosynthesis > photophosphorylation > chlororespiration > NADH dehydrogenase-like (NDH) complex > membrane subcomplex M

Organism: Arabidopsis thaliana
Source: MapMan bin assignment (PLAZA 5.0)

Photosynthesis > photophosphorylation > chlororespiration > NADH dehydrogenase-like (NDH) complex > membrane subcomplex M > component NdhA (1):
ndhA

Photosynthesis > photophosphorylation > chlororespiration > NADH dehydrogenase-like (NDH) complex > membrane subcomplex M > component NdhB (1):
ndhB

Photosynthesis > photophosphorylation > chlororespiration > NADH dehydrogenase-like (NDH) complex > membrane subcomplex M > component NdhC (1):
- ndhC (NADH dehydrogenase subunit 3)

Photosynthesis > photophosphorylation > chlororespiration > NADH dehydrogenase-like (NDH) complex > membrane subcomplex M > component NdhD (1):
- ndhD (NADH dehydrogenase subunit 4)

Photosynthesis > photophosphorylation > chlororespiration > NADH dehydrogenase-like (NDH) complex > membrane subcomplex M > component NdhE (1):
ndhE

Photosynthesis > photophosphorylation > chlororespiration > NADH dehydrogenase-like (NDH) complex > membrane subcomplex M > component NdhF (1):
- ndhF (NADH dehydrogenase subunit 5)

Photosynthesis > photophosphorylation > chlororespiration > NADH dehydrogenase-like (NDH) complex > membrane subcomplex M > component NdhG (1):
ndhG

Identifier: 1.1.8.1.1
Parent bin: Photosynthesis > photophosphorylation > chlororespiration > NADH dehydrogenase-like (NDH) complex
Child terms with annotated genes: Photosynthesis > photophosphorylation > chlororespiration > NADH dehydrogenase-like (NDH) complex > membrane subcomplex M > component NdhA (1); Photosynthesis > photophosphorylation > chlororespiration > NADH dehydrogenase-like (NDH) complex > membrane subcomplex M > component NdhB (1); Photosynthesis > photophosphorylation > chlororespiration > NADH dehydrogenase-like (NDH) complex > membrane subcomplex M > component NdhC (1); Photosynthesis > photophosphorylation > chlororespiration > NADH dehydrogenase-like (NDH) complex > membrane subcomplex M > component NdhD (1); Photosynthesis > photophosphorylation > chlororespiration > NADH dehydrogenase-like (NDH) complex > membrane subcomplex M > component NdhE (1); Photosynthesis > photophosphorylation > chlororespiration > NADH dehydrogenase-like (NDH) complex > membrane subcomplex M > component NdhF (1); Photosynthesis > photophosphorylation > chlororespiration > NADH dehydrogenase-like (NDH) complex > membrane subcomplex M > component NdhG (1)
